A KEGG organism pathway
Organism: Conger conger (European conger) (Eukaryotes > Animals > Fishes > other Teleostei)
Genes are placed on KEGG's reference pathway by orthology. The organism may not use every step.

Reaction sequence 1:
1) [Protein]-L-serine => (Xyl)1 (Ser)1. UDP-D-xylose + [Protein]-L-serine <=> UDP + G00154 (R05925, EC 2.4.2.26). Catalysed by protein xylosyltransferase: 133114547, xylt2 (133122654), xylt1 (133122722).
2) (Xyl)1 (Ser)1 => (Gal)1 (Xyl)1 (Ser)1. UDP-D-galactose + G00154 <=> UDP + G00155 (R05926, EC 2.4.1.133). Catalysed by xylosylprotein 4-beta-galactosyltransferase: b4galt7 (133124454).
3) (Gal)1 (Xyl)1 (Ser)1 => (Gal)2 (Xyl)1 (Ser)1. UDP-D-galactose + G00155 <=> UDP + G00156 (R05927, EC 2.4.1.134). Catalysed by galactosylxylosylprotein 3-beta-galactosyltransferase: b3galt6 (133110610).
4) (Gal)2 (Xyl)1 (Ser)1 => (Gal)2 (GlcA)1 (Xyl)1 (Ser)1. UDP-D-glucuronate + G00156 <=> UDP + G00157 (R05928, EC 2.4.1.135). Catalysed by galactosylgalactosylxylosylprotein 3-beta-glucuronosyltransferase 3: b3gat3 (133124390).

Reaction sequence 2:
1) (Gal)2 (GlcA)1 (Xyl)1 (Ser)1 => (Gal)2 (GalNAc)1 (GlcA)1 (Xyl)1 (Ser)1. UDP-N-acetyl-D-galactosamine + G00157 <=> UDP + G00158 (R05929, EC 2.4.1.174). Catalysed by chondroitin sulfate N-acetylgalactosaminyltransferase 1/2: csgalnact2 (133118092), 133140137, csgalnact1a (133142455).
2) (Gal)2 (GalNAc)1 (GlcA)1 (Xyl)1 (Ser)1 => (Gal)2 (GalNAc)1 (GlcA)2 (Xyl)1 (Ser)1. UDP-D-glucuronate + G00158 <=> UDP + G00159 (R05931, EC 2.4.1.226). Catalysed by chondroitin polymerizing factor: chpfa (133125177); chondroitin polymerizing factor 2: chpf2 (133137585); chondroitin sulfate synthase: 133111335, chsy1 (133130693), chsy3 (133142354).
3) (Gal)2 (GalNAc)1 (GlcA)2 (Xyl)1 (Ser)1 => (Gal)2 (GalNAc)2 (GlcA)2 (Xyl)1 (Ser)1. UDP-N-acetyl-D-galactosamine + G00159 <=> UDP + G00160 (R05932, EC 2.4.1.175). Catalysed by chondroitin polymerizing factor: chpfa; chondroitin sulfate synthase: 133111335, chsy1, chsy3.

Further reactions:
- Chondroitin <=> Dermatan (R04104, EC 5.1.3.19). Catalysed by chondroitin-glucuronate 5-epimerase: 133125807, dse (133129390), dsela (133136238).

Other genes on the map:
- chst13 (133109963): chondroitin 4-sulfotransferase 11 [K01017; EC 2.8.2.5]
- chst11 (133119176): chondroitin 4-sulfotransferase 11 [K01017; EC 2.8.2.5]
- 133135451: chondroitin 4-sulfotransferase 11 [K01017; EC 2.8.2.5]
- 133138122: chondroitin 4-sulfotransferase 11 [K01017; EC 2.8.2.5]
- 133122113: carbohydrate sulfotransferase 3-like [K01020; EC 2.8.2.17]
- usta (133128656): dermatan/chondrotin sulfate uronyl 2-O-sulfotransferase UST [K03193; EC 2.8.2.-]
- chst12a (133115177): chondroitin 4-sulfotransferase 12 [K04742; EC 2.8.2.5]
- 133122055: chondroitin 4-sulfotransferase 12 [K04742; EC 2.8.2.5]
- chst7 (133124604): chondroitin 6-sulfotransferase 7 [K04743; EC 2.8.2.17]
- chst14 (133126953): dermatan 4-sulfotransferase 1 [K08105; EC 2.8.2.35]
- 133118378: carbohydrate sulfotransferase 15-like [K08106; EC 2.8.2.33]
- 133122693: carbohydrate sulfotransferase 15-like [K08106; EC 2.8.2.33]

This pathway is Glycosaminoglycan biosynthesis - chondroitin sulfate / dermatan sulfate - Conger conger (European conger).
KEGG pathway ccog00532
Class: Metabolism > Glycan biosynthesis and metabolism

Modules complete in this genome:
- Glycosaminoglycan biosynthesis, linkage tetrasaccharide (M00057)
- Glycosaminoglycan biosynthesis, chondroitin sulfate backbone (M00058)
